A KEGG organism pathway
Organism: Fenollaria massiliensis (Prokaryotes > Bacteria > Clostridia > Fenollaria)
The steps and any description are KEGG's general ones. This genome's genes are matched to them by orthology.
Only part of this genome's gene assignments is listed here.

## Reactions
- L-Alanine <=> D-Alanine (R00401, EC 5.1.1.1). Catalysed by alanine racemase: alr (M1R53_04435).
- D-Alanine => D-Alanyl-D-alanine. ATP + 2 D-Alanine <=> ADP + Orthophosphate + D-Alanyl-D-alanine (R01150, EC 6.3.2.4). Catalysed by D-alanine-D-alanine ligase: M1R53_05235.
- D-Glutamate => UDP-N-acetylmuramoyl-L-alanyl-D-glutamate. ATP + UDP-N-acetylmuramoyl-L-alanine + D-Glutamate <=> ADP + Orthophosphate + UDP-N-acetylmuramoyl-L-alanyl-D-glutamate (R02783, EC 6.3.2.9). Catalysed by UDP-N-acetylmuramoylalanine--D-glutamate ligase: murD (M1R53_05345).
- L-Glutamate <=> D-Glutamate (R00260, EC 5.1.1.3). Catalysed by glutamate racemase: M1R53_06805.
- D-Serine <=> Pyruvate. D-Serine <=> Pyruvate + Ammonia (R00221, EC 4.3.1.18). Catalysed by D-serine dehydratase: M1R53_01355.

The pathway described above: D-Amino acid metabolism - Fenollaria massiliensis
KEGG pathway fms00470
Class: Metabolism > Metabolism of other amino acids
